Organism: Aegilops umbellulata

Inferred computationally, by protein orthology, from the curated rice pathway; names of forms and residue numbers follow that pathway's proteins.

Steps (the source gives no order):

Step 1: RBOH generate superoxide from oxygen in plastid
NADPH [plastid stroma] + 2 O2 [plastid] → H+ [plastid stroma] + NADP+ [plastid stroma] + 2 O2.- [chloroplast]
Catalyst: RBOH / NADPH oxidase [chloroplast thylakoid membrane], superoxide-generating NAD(P)H oxidase activity (EC 1.6.3)
Where:
  O2.- = superoxide
  RBOH / NADPH oxidase = any of RBOHE, RBOHF
Leads on, in another pathway, to: Superoxide dismutase plastid

Step 2: RBOHs generate superoxide from oxygen during respiration in the mitochondria
NADPH + 2 O2 → H+ + NADP+ + 2 O2.-
Location: mitochondrial matrix
Catalyst: RBOH / NADPH oxidases [mitochondrion], superoxide-generating NAD(P)H oxidase activity (EC 1.6.3)
Where:
  RBOH / NADPH oxidases = any of AeUmb.TA1851.r1.3UG0018240, AeUmb.TA1851.r1.1UG0034010, AeUmb.TA1851.r1.5UG0022310
Leads on, in another pathway, to: Superoxide dismutase mt

Step 3: RBOHs generate superoxide from oxygen in plasma membrane
O2 + NADPH → NADP+ + H+ + O2.-
Location: cytosol
Catalyst: AeUmb.TA1851.r1.5UG0010230 [plasma membrane], superoxide-generating NAD(P)H oxidase activity (EC 1.6.3)
Leads on, in another pathway, to: Superoxide dismutase cytosol

Step 4: Phosphorylation of RBOHH
ATP [cytosol] + AeUmb.TA1851.r1.5UG0010230 [plasma membrane] → ADP [cytosol] + phospho-AeUmb.TA1851.r1.5UG0010230 [plasma membrane]
Catalyst: CPK 5/13 [cytosol], obsolete calcium-dependent protein kinase activity
Where:
  phospho-AeUmb.TA1851.r1.5UG0010230: with phosphorylated residue
  CPK 5/13 = any of CPK13, CPK5

Step 5: peroxidase (ROS generating) activity in extracellular matrix
2 H2O + 2 phenoxyl radical of a phenolic donor → H2O2 + 2 phenolic donor
Location: extracellular region
Where:
  phenoxyl radical of a phenolic donor = phenolic radical donor
Leads on, in another pathway, to: peroxidase (oxidase) activity in extracellular matrix

Step 6: Expression of peroxidases
Outputs: Class III peroxidase
Location: extracellular region
Activators (+): EGT2TF complex [nucleoplasm]
Where:
  Class III peroxidase = any of AeUmb.TA1851.r1.7UG0038410, OsPRX95 (AeUmb.TA1851.r1.7UG0036900)
  EGT2TF complex = complex of 8 AeUmb.TA1851.r1.5UG0010920

Participating genes (7): AeUmb.TA1851.r1.1UG0034010, AeUmb.TA1851.r1.3UG0018240, AeUmb.TA1851.r1.5UG0010230, AeUmb.TA1851.r1.5UG0010920, AeUmb.TA1851.r1.5UG0022310, AeUmb.TA1851.r1.7UG0036900, AeUmb.TA1851.r1.7UG0038410
Oryza sativa Japonica Group genes: CPK13, CPK5, RBOHE, RBOHF

These steps make up the pathway: Generation of superoxide radicals
Plant Reactome R-AUM-9607185

Parent pathway: Reactive oxygen species (ROS) homeostasis